methyl indole-3-acetate interconversion

Organism: Quercus lobata
Source: ValleyoakCyc enzyme list, placed on PMN pathways by enzyme name (computationally predicted pathway/genome database)

Reactions in order:
1. S-adenosyl-L-methionine + (indol-3-yl)acetate => methyl (indol-3-yl)acetate + S-adenosyl-L-homocysteine (EC 2.1.1.278; RXN-9825)
   enzyme: indole-3-acetate carboxyl methyltransferase, encoded by QL08P007603
   follows step 2
2. methyl (indol-3-yl)acetate + H2O => H+ + (indol-3-yl)acetate + methanol (EC 3.1.1.1; RXN-10711)
   no enzyme is linked to this step in the database

Genes (1): IAMT1

Identifier: PWY-6303
Synonyms: MeIAA interconversion; Methyl IAA biosynthesis
Pathway class: Auxin Biosynthesis; Metabolite Interconversion
Linked pathways: (indol-3-yl)acetate -> indole-3-acetate biosynthesis II
Evidence in the reference record: experimental
References: PMID 16169896, 18467465

Summary (from the reference record of this pathway):
Indole-3-acetic acid (IAA) is an abundant form of the potent phytohormone auxin. It affects many aspects of plant growth and development and also participates in responses to biotic and abiotic stimuli [PMID 15749753, 18541211]. IAA can be conjugated to a number of small molecules, including sugars and amino acids and it can be modified with additional functional groups, including a methyl group. All of these additions, including methylation, can affect the biological activity and biochemical properties of this important hormone [PMID 15749753]. The biological relevance of methyl IAA (MeIAA) is still under investigation. The addition of a methyl group to IAA converts it from an acid to a nonpolar compound and should enable it to cross membranes more easily. [PMID 18467465]. Some experiments suggest that MeIAA is an inactive form of IAA [PMID 18467465]. On the other hand, several studies have shown that the exogenous application of MeIAA can cause auxin-like phenotypic changes in plants, and, in some cases, the phenotypes are even stronger than when IAA is applied directly [PMID 16169896, 17926040]. Therefore, if MeIAA is inactive, this suggests that plants must have adequate levels of MeIAA methylesterase activity to convert exogenously applied MeIAA to IAA. Endogenous MeIAA, like methyl salicylate [PMID 17916738], may be a transport form of the hormone that is moved from its site of production to a site of auxin activity and then transformed into active IAA by methylesterases [PMID 18467465]. MeIAA is difficult to detect in plants [PMID 16169896, 18467465], and this compound only accumulates at very low levels in Arabidopsis [PMID 18367217] however it has been observed in a number of plant species (catalogued in KNApSAcK). In addition, the phenotypic effects caused by changes the levels of IAMT or MES activity in plants argue that this pathway is important for normal plant growth and development [PMID 16169896, 18467465]. Additional work will be needed to clarify the biological role of MeIAA and to identify the taxonomic distribution of this pathway that can reversibly methylate an important regulator of plant growth, development, and environmental response. Please note: Neither MeIAA nor MeIAA methylesterase activity have been experimentally verified in Populus trichocarpa or Picea glauca even though both have active IAA methyltransferases [PMID 17499822, 19369216]. However, it seems likely that the back reaction occurs. Notably, Populus trichocarpa and other Picea species do have predicted proteins with high similarity to the MeIAA methylesterase from Arabidopsis.
